UMP biosynthesis via de novo pathway in Paenibacillus stellifer

Class: Pyrimidine metabolism. Proteins placed by automatic annotation (unreviewed entries).

Sub-pathway: (S)-dihydroorotate from bicarbonate
Step 1 of 3: carbamoyl-phosphate synthase (glutamine-hydrolyzing) (EC 6.3.5.5); carbamoyl-phosphate synthase (ammonia) (EC 6.3.4.16). Genes: carB (PSTEL_19325, A0A089LTV7)
  hydrogencarbonate + L-glutamine + 2 ATP + H2O = carbamoyl phosphate + L-glutamate + 2 ADP + phosphate + 2 H(+) [RHEA:18633]
  hydrogencarbonate + NH4(+) + 2 ATP = carbamoyl phosphate + 2 ADP + phosphate + 2 H(+) [RHEA:18029]
Step 2 of 3: aspartate carbamoyltransferase (EC 2.1.3.2). Genes: pyrB (PSTEL_19340, A0A089M0C7)
  carbamoyl phosphate + L-aspartate = N-carbamoyl-L-aspartate + phosphate + H(+) [RHEA:20013]
Step 3 of 3: dihydroorotase (EC 3.5.2.3). Genes: pyrC (PSTEL_19335, A0A089LVN7)
  (S)-dihydroorotate + H2O = N-carbamoyl-L-aspartate + H(+) [RHEA:24296]

Sub-pathway: orotate from (S)-dihydroorotate (quinone route)
Step 1 of 1: dihydroorotate dehydrogenase (quinone) (EC 1.3.5.2); dihydroorotate dehydrogenase (NAD(+)) (EC 1.3.1.14). Genes: pyrD (PSTEL_11140, A0A089LWC9)
  (S)-dihydroorotate + a quinone = orotate + a quinol [RHEA:30187]
  (S)-dihydroorotate + NAD(+) = orotate + NADH + H(+) [RHEA:13513]

Sub-pathway: UMP from orotate
Step 1 of 2: orotate phosphoribosyltransferase (EC 2.4.2.10). Genes: pyrE (PSTEL_19315, A0A089N852)
  orotidine 5'-phosphate + diphosphate = orotate + 5-phospho-alpha-D-ribose 1-diphosphate [RHEA:10380]
Step 2 of 2: orotidine-5'-phosphate decarboxylase (EC 4.1.1.23). Genes: pyrF (PSTEL_19320, A0A089LXV0)
  orotidine 5'-phosphate + H(+) = UMP + CO2 [RHEA:11596]

Not placed at a step:
Member: dihydroorotate oxidase (fumarate) (EC 1.3.98.1). Genes: pyrD (PSTEL_15405, A0A089LVV5)
  (S)-dihydroorotate + fumarate = orotate + succinate [RHEA:30059]
  (S)-dihydroorotate + A = orotate + AH2 [RHEA:18073]
